EMBL GEMs Acidithrix ferrooxidans Py F3: Glycolysis / Gluconeogenesis
Organism: Acidithrix ferrooxidans Py F3
20 reactions and 24 genes.
The model file names no subsystems; reactions are grouped by the subsystem or pathway that their identifiers have in BiGG, VMH, KEGG or MetaCyc, so a group may be only a fragment of its pathway.

1. Alcohol dehydrogenase (ethanol, NADP) (ALCD2y), EC 1.1.1.1, 1.1.1.184, 1.1.1.2
   Ethanol + Nicotinamide adenine dinucleotide phosphate ⇌ Acetaldehyde + H+ + Nicotinamide adenine dinucleotide phosphate - reduced  (cytosol)
   Genes: WP_052605822.1

2. Enolase (ENO), EC 4.2.1.11
   D-Glycerate 2-phosphate ⇌ H2O + Phosphoenolpyruvate  (cytosol)
   Genes: WP_052603968.1 or WP_052605156.1

3. Pyruvate kinase (PYK), EC 2.7.1.40
   ADP + H+ + Phosphoenolpyruvate → ATP + Pyruvate  (cytosol)
   Genes: WP_052605138.1

4. Fructose-bisphosphate aldolase (FBA), EC 4.1.2.13
   D-Fructose 1,6-bisphosphate ⇌ Dihydroxyacetone phosphate + Glyceraldehyde 3-phosphate  (cytosol)
   Genes: WP_052607062.1

5. Triose-phosphate isomerase (TPI), EC 5.3.1.1
   Dihydroxyacetone phosphate ⇌ Glyceraldehyde 3-phosphate  (cytosol)
   Genes: WP_052604648.1 or WP_052604661.1 or WP_052605445.1

6. Fructose 6-phosphate aldolase (F6PA), EC 4.1.2
   D-Fructose 6-phosphate ⇌ Dihydroxyacetone + Glyceraldehyde 3-phosphate  (cytosol)

7. Glyceraldehyde-3-phosphate dehydrogenase (GAPD), EC 1.2.1.59
   Glyceraldehyde 3-phosphate + Nicotinamide adenine dinucleotide + Phosphate ⇌ 3-Phospho-D-glyceroyl phosphate + H+ + Nicotinamide adenine dinucleotide - reduced  (cytosol)
   Genes: WP_052604649.1

8. Phosphoglycerate kinase (PGK), EC 2.7.2.3
   3-Phospho-D-glycerate + ATP ⇌ 3-Phospho-D-glyceroyl phosphate + ADP  (cytosol)
   Genes: WP_052604648.1

9. Fructose-bisphosphatase (FBP), EC 3.1.3.11
   D-Fructose 1,6-bisphosphate + H2O → D-Fructose 6-phosphate + Phosphate  (cytosol)
   Genes: WP_052605538.1

10. Glucose-6-phosphate isomerase (PGI), EC 5.3.1.9
   D-Glucose 6-phosphate ⇌ D-Fructose 6-phosphate  (cytosol)
   Genes: WP_052605224.1

11. Glycine-cleavage complex (GCCc), EC 1.8.1.4
   Nicotinamide adenine dinucleotide + Dihydrolipolprotein → H+ + Nicotinamide adenine dinucleotide - reduced + Lipoylprotein  (cytosol)

12. PEPCK re (PEPCK_re), EC 4.1.1.32
   GTP + Oxaloacetate → CO2 + GDP + Phosphoenolpyruvate  (cytosol)
   Genes: WP_082058679.1

13. Phosphoglycerate mutase (PGM), EC 5.4.2.12
   D-Glycerate 2-phosphate ⇌ 3-Phospho-D-glycerate  (cytosol)
   Genes: WP_052603999.1 or WP_052604935.1 or WP_082058574.1

14. Glucose-6-phosphate phosphatase (G6PP), EC 3.1.3.9
   D-Glucose 6-phosphate + H2O → D-Glucose + Phosphate  (cytosol)
   Genes: WP_082058475.1

15. Hexokinase (D-glucose:ATP) (HEX1), EC 2.7.1.2
   ATP + D-Glucose → ADP + D-Glucose 6-phosphate + H+  (cytosol)
   Genes: WP_052604048.1 or WP_052605596.1

16. 1,4-alpha-glucan branching enzyme (glycogen -> bglycogen) (GLBRAN2), EC 2.4.1.18
   Glycogen → Branching glycogen  (cytosol)
   Genes: WP_082058530.1

17. Glycogen debranching enzyme (bglycogen -> glycogen) (GLDBRAN2), EC 2.4.1.18
   Branching glycogen → Glycogen  (cytosol)
   Genes: WP_052607211.1

18. Glycogen phosphorylase (GLCP)
   Glycogen + Phosphate → D-Glucose 1-phosphate  (cytosol)
   Genes: WP_052605018.1 or WP_082058530.1

19. Glucose-1-phosphate adenylyltransferase (GLGC), EC 2.7.7.27
   ATP + D-Glucose 1-phosphate + H+ → ADPglucose + Diphosphate  (cytosol)
   Genes: WP_052605812.1

20. Glycogen synthase (ADPGlc) (GLCS1), EC 2.4.1.21
   ADPglucose → ADP + Glycogen + H+  (cytosol)
   Genes: WP_052605001.1 or WP_052605598.1

Genes: WP_052605822.1, WP_052603968.1, WP_052605156.1, WP_052607062.1, WP_052605538.1, WP_082058475.1, WP_052604649.1, WP_082058530.1, WP_052605018.1, WP_052605001.1, WP_052605598.1, WP_052607211.1, WP_052605812.1, WP_052604048.1, WP_052605596.1, WP_082058679.1, WP_052605224.1, WP_052604648.1, WP_052603999.1, WP_052604935.1, WP_082058574.1, WP_052605138.1, WP_052604661.1, WP_052605445.1